Glycine biosynthesis in Shimia litoralis

Class: Amino-acid biosynthesis. Proteins placed by automatic annotation (unreviewed entries).

Sub-pathway: glycine from L-serine
Step 1 of 1: glycine hydroxymethyltransferase (EC 2.1.2.1). Genes: glyA (FAP39_05130, A0A4U7N779)
  (6R)-5,10-methylene-5,6,7,8-tetrahydrofolate + glycine + H2O = (6S)-5,6,7,8-tetrahydrofolate + L-serine [RHEA:15481]
